Organism: Marinobacter santoriniensis NKSG1. Proteins placed by automatic annotation (unreviewed entries).

Member: pyruvate, water dikinase (EC 2.7.9.2). Genes: MSNKSG1_07938 (M7CUC0), MSNKSG1_04716 (M7D798)
  pyruvate + ATP + H2O = phosphoenolpyruvate + AMP + phosphate + 2 H(+) [RHEA:11364]
Member: glucose-6-phosphate isomerase (EC 5.3.1.9). Genes: pgi (MSNKSG1_17486, M7CKM0)
  alpha-D-glucose 6-phosphate = beta-D-fructose 6-phosphate [RHEA:11816]
Member: triose-phosphate isomerase (EC 5.3.1.1). Genes: tpiA (MSNKSG1_11713, M7DCB8)
  D-glyceraldehyde 3-phosphate = dihydroxyacetone phosphate [RHEA:18585]
Member: phosphoenolpyruvate carboxykinase (ATP) (EC 4.1.1.49). Genes: pckA (MSNKSG1_16686, M7CM13), pckA (MSNKSG1_03190, M7CTF8), pckA (MSNKSG1_13462, M7DAP7)
  oxaloacetate + ATP = phosphoenolpyruvate + ADP + CO2 [RHEA:18617]

Pathway: gluconeogenesis (carbohydrate biosynthesis) in Marinobacter santoriniensis NKSG1.
